Organism: Burkholderia pseudomallei 1026b. Proteins placed by automatic annotation (unreviewed entries).

Sub-pathway: 5-oxo-4,5-dihydro-2-furylacetate from catechol
Step 1 of 3: catechol 1,2-dioxygenase (EC 1.13.11.1). Genes: catA (BP1026B_II2031, A0A0H3HZB4)
  catechol + O2 = cis,cis-muconate + 2 H(+) [RHEA:23852]
Step 3 of 3: muconolactone Delta-isomerase (EC 5.3.3.4). Genes: catC (BP1026B_II2032, A0A0H3HWN0)
  (S)-muconolactone = (4,5-dihydro-5-oxofuran-2-yl)-acetate [RHEA:12348]

Pathway: beta-ketoadipate pathway (aromatic compound metabolism) in Burkholderia pseudomallei 1026b.
